Folate biosynthesis in Oceanimonas sp. (strain GK1)
Subsystem of Path2Models BMID000000141994, a genome-scale metabolic model of Oceanimonas sp. (strain GK1). It holds 28 reactions and 29 genes.
The model assigns no subsystems; reactions are grouped by the KEGG pathway of their KEGG reaction, so a group may be only a fragment of its pathway. Arrows are two-way because the pipeline did not curate directions.

1. dihydrofolate:NAD+ oxidoreductase (MNXR14999_i), EC 1.5.1.3
   H(+) + NADH(2-) + folate <-> dihydrofolate(2-) + NAD(+)  (intracellular)
   Genes: GU3_05460

2. 5,6,7,8-tetrahydrofolate:NAD+ oxidoreductase (MNXR14705_i), EC 1.5.1.3
   H(+) + NADH(2-) + dihydrofolate(2-) <-> (6S)-5,6,7,8-tetrahydrofolate + NAD(+)  (intracellular)
   Genes: GU3_05460

3. 5,6,7,8-tetrahydrofolate:NAD+ oxidoreductase (MNXR14706_i), EC 1.5.1.3
   2 H(+) + 2 NADH(2-) + folate <-> (6S)-5,6,7,8-tetrahydrofolate + 2 NAD(+)  (intracellular)
   Genes: GU3_05460

4. 5,6,7,8-tetrahydrofolate:NADP+ oxidoreductase (MNXR1561_i), EC 1.5.1.3
   H(+) + dihydrofolate(2-) + NADPH <-> NADP(+) + (6S)-5,6,7,8-tetrahydrofolate  (intracellular)
   Genes: GU3_05460 or MetaCyc_GI6E_1144_MONOMER

5. dihydrofolate:NADP+ oxidoreductase (MNXR2269_i), EC 1.5.1.3
   H(+) + NADPH + folate <-> dihydrofolate(2-) + NADP(+)  (intracellular)
   Genes: GU3_05460

6. 7,8-dihydropteroate:L-glutamate ligase (ADP-forming) (MNXR32670_i), EC 6.3.2.12, 6.3.2.17
   H(+) + dihydrofolate(2-) + ADP + phosphate <-> ATP + L-glutamate + 7,8-dihydropteroate  (intracellular)
   Genes: GU3_11835 or MetaCyc_GI6E_2455_MONOMER

7. 2-amino-4-hydroxy-6-hydroxymethyl-7,8-dihydropteridine-diphosphate:4-aminobenzoate 2-amino-4-hydroxydihydropteridine-6-methenyltransferase (MNXR55231_i), EC 2.5.1.15
   2-Amino-4-hydroxy-6-hydroxymethyl-7,8-dihydropteridine diphosphate + 4-aminobenzoate <-> diphosphate(3-) + 7,8-dihydropteroate  (intracellular)
   Genes: GU3_07260 or MetaCyc_GI6E_1519_MONOMER

8. 2-amino-4-hydroxy-6-hydroxymethyl-7,8-dihydropteridine:4-aminobenzoate 2-amino-4-hydroxydihydropteridine-6-methenyltransferase (MNXR1587_i), EC 2.5.1.15
   H2O + 7,8-dihydropteroate <-> 4-aminobenzoate + 2-amino-6-(hydroxymethyl)-7,8-dihydropteridin-4-ol  (intracellular)
   Genes: GU3_07260

9. ATP:2-amino-4-hydroxy-6-hydroxymethyl-7,8-dihydropteridine 6'-pyrophosphotransferase (MNXR55638_i), EC 2.7.6.3
   H(+) + 2-Amino-4-hydroxy-6-hydroxymethyl-7,8-dihydropteridine diphosphate + AMP <-> ATP + 2-amino-6-(hydroxymethyl)-7,8-dihydropteridin-4-ol  (intracellular)
   Genes: GU3_03805 or MetaCyc_GI6E_792_MONOMER

10. 2-amino-4-hydroxy-6-(D-erythro-1,2,3-trihydroxypropyl)-7,8-dihydropteridine glycolaldehyde-lyase (MNXR1567_i), EC 4.1.2.25
   7,8-dihydroneopterin <-> glycolaldehyde + 2-amino-6-(hydroxymethyl)-7,8-dihydropteridin-4-ol  (intracellular)
   Genes: GU3_15690 or MetaCyc_GI6E_3245_MONOMER

11. 4-amino-4-deoxychorismate pyruvate-lyase (MNXR467_i), EC 4.1.3.38
   H(+) + pyruvate + 4-aminobenzoate <-> 4-amino-4-deoxychorismate(1-)  (intracellular)
   Genes: GU3_09880 or MetaCyc_GI6E_2051_MONOMER

12. chorismate:L-glutamine aminotransferase (MNXR30623_i), EC 2.6.1.85
   chorismate(2-) + L-glutamine zwitterion <-> 4-amino-4-deoxychorismate(1-) + L-glutamate  (intracellular)
   Genes: GU3_09760 or GU3_14260 or MetaCyc_GI6E_38_MONOMER or MetaCyc_GI6E_1334_MONOMER or MetaCyc_GI6E_2027_MONOMER or MetaCyc_GI6E_2955_MONOMER

13. Tetrahydrofolyl-[Glu](n):L-glutamate gamma-ligase (ADP-forming) (MNXR36005_i), EC 6.3.2.17
   Tetrahydrofolyl-[Glu](n) + ATP + L-glutamate <-> Tetrahydrofolyl-[Glu](n) + ADP + phosphate  (intracellular)
   Genes: GU3_11835

14. Tetrahydrofolate:L-glutamate gamma-ligase (ADP-forming) (MNXR55940_i), EC 6.3.2.17
   ATP + (6S)-5,6,7,8-tetrahydrofolate + L-glutamate <-> a tetrahydrofolate-glutamate + ADP + phosphate  (intracellular)
   Genes: GU3_11835

15. GTP 8,9-lyase (cyclic pyranopterin monophosphate-forming) (MNXR61132_i), EC 4.1.99.18
   H2O + GTP <-> diphosphate(3-) + cyclic pyranopterin monophosphate hydrate  (intracellular)
   Genes: GU3_11030 or GU3_11075

16. R09395 (MNXR61133_i)
   cyclic pyranopterin monophosphate hydrate + 2 a sulfur acceptor <-> Molybdopterin  (intracellular)
   Genes: GU3_11020 or GU3_11025

17. R04638 (MNXR1717_i), EC 3.6.1.-, 3.6.1.n4
   H2O + 7,8-dihydroneopterin 3'-triphosphate(4-) <-> H(+) + diphosphate(3-) + 7,8-dihydroneopterin 3'-phosphate(2-)  (intracellular)
   Genes: MetaCyc_GI6E_2604_MONOMER

18. R04621 (MNXR1716_i), EC 3.6.1.-
   phosphate + 7,8-dihydroneopterin <-> 7,8-dihydroneopterin 3'-phosphate(2-) + H2O  (intracellular)

19. 5,6,7,8-tetrahydrofolate:NADP+ oxidoreductase (MNXR14707_i), EC 1.5.1.3
   2 H(+) + 2 NADPH + folate <-> 2 NADP(+) + (6S)-5,6,7,8-tetrahydrofolate  (intracellular)
   Genes: GU3_05460

20. 7-aminomethyl-7-carbaguanine:NADP+ oxidoreductase (MNXR8748_i), EC 1.7.1.13
   3 H(+) + 7-cyano-7-deazaguanine + 2 NADPH <-> 7-ammoniomethyl-7-deazaguanine + 2 NADP(+)  (intracellular)
   Genes: GU3_06960 or MetaCyc_GI6E_1459_MONOMER

21. GTP 8,9-hydrolase (MNXR59148_i), EC 3.5.4.16
   H(+) + H2O + GTP <-> Formamidopyrimidine nucleoside triphosphate  (intracellular)
   Genes: GU3_11010

22. formamidopyrimidine nucleoside triphosphate amidohydrolase (MNXR59764_i), EC 3.5.4.16
   H2O + Formamidopyrimidine nucleoside triphosphate <-> 2 H(+) + formate + triaminopyrimidine triphosphate  (intracellular)
   Genes: GU3_11010

23. 2,5-Diaminopyrimidine nucleoside triphosphate mutase (MNXR59765_i), EC 3.5.4.16
   H(+) + triaminopyrimidine triphosphate <-> 2,5-Diamino-6-(5'-triphosphoryl-3',4'-trihydroxy-2'-oxopentyl)- amino-4-oxopyrimidine  (intracellular)
   Genes: GU3_11010

24. 2-Amino-4-hydroxy-6-(erythro-1,2,3-trihydroxypropyl) dihydropteridine triphosphate hydrolase (MNXR59688_i), EC 3.5.4.16
   H(+) + H2O + 7,8-dihydroneopterin 3'-triphosphate(4-) <-> 2,5-Diamino-6-(5'-triphosphoryl-3',4'-trihydroxy-2'-oxopentyl)- amino-4-oxopyrimidine  (intracellular)
   Genes: GU3_11010

25. 7-carboxy-7-carbaguanine:ammonia ligase (ADP-forming) (MNXR19155_i), EC 6.3.4.20
   H(+) + H2O + 7-cyano-7-deazaguanine + ADP + phosphate <-> NH4(+) + ATP + 7-carboxy-7-deazaguanine  (intracellular)
   Genes: GU3_12050

26. 6-carboxy-5,6,7,8-tetrahydropterin ammonia-lyase (MNXR61298_i), EC 4.3.99.3
   H(+) + 6-carboxy-5,6,7,8-tetrahydropterin <-> NH4(+) + 7-carboxy-7-deazaguanine  (intracellular)
   Genes: GU3_12040

27. 2-amino-4-hydroxy-6-(erythro-1,2,3-trihydroxypropyl) dihydropteridine triphosphate lyase (MNXR4511_i), EC 4.2.3.12
   H(+) + triphosphate(4-) + 6-pyruvoyl-5,6,7,8-tetrahydropterin <-> H(+) + 7,8-dihydroneopterin 3'-triphosphate(4-)  (intracellular)
   Genes: GU3_12045

28. 7,8-dihydroneopterin 3'-triphosphate acetaldehyde-lyase (6-carboxy-5,6,7,8-tetrahydropterin and triphosphate-forming) (MNXR19140_i), EC 4.1.2.50
   H(+) + H2O + 7,8-dihydroneopterin 3'-triphosphate(4-) <-> 2 H(+) + 6-carboxy-5,6,7,8-tetrahydropterin + triphosphate(4-) + acetaldehyde  (intracellular)
   Genes: GU3_12045

Genes: GU3_05460, MetaCyc_GI6E_1144_MONOMER, GU3_09760, GU3_14260, MetaCyc_GI6E_38_MONOMER, MetaCyc_GI6E_1334_MONOMER, MetaCyc_GI6E_2027_MONOMER, MetaCyc_GI6E_2955_MONOMER, GU3_09880, MetaCyc_GI6E_2051_MONOMER, GU3_11835, MetaCyc_GI6E_2455_MONOMER, GU3_07260, MetaCyc_GI6E_1519_MONOMER, GU3_03805, MetaCyc_GI6E_792_MONOMER, GU3_15690, MetaCyc_GI6E_3245_MONOMER, GU3_11010, GU3_12045, GU3_11030, GU3_11075, GU3_11020, GU3_11025, GU3_12040, GU3_12050, GU3_06960, MetaCyc_GI6E_1459_MONOMER, MetaCyc_GI6E_2604_MONOMER